Protein homeostasis > ubiquitin-proteasome system > ubiquitin-fold protein deconjugation > SUMO deconjugation > peptidase (DeSI)
Physcomitrium patens, MapMan bin assignment (PLAZA 5.0)

Identifier: 19.2.3.2.5
Parent bin: Protein homeostasis > ubiquitin-proteasome system > ubiquitin-fold protein deconjugation > SUMO deconjugation

Genes assigned to this bin (2):
- LOC112291509 (uncharacterized LOC112291509)
- Pp3c11_1330
